Aliivibrio_sp__A16_bc60__testmultiplegenomes_RAST_fbamodel_SEED_model (TheMEMOLab/SalmonMicrobialGenomeAtlas_SMGA): Histidine metabolism
Organism: Aliivibrio sp.
15 reactions and 15 genes.
The model file names no subsystems; reactions are grouped by the subsystem or pathway that their identifiers have in BiGG, VMH, KEGG or MetaCyc, so a group may be only a fragment of its pathway.

1. 5-Amino-2-oxopentanoate:2-oxoglutarate aminotransferase (rxn02320_c0), EC 2.6.1.9
   2-Oxoglutarate + L-histidinol-phosphate ⇌ L-Glutamate + imidazole acetol-phosphate  (cytosol_0)
   Genes: Aliivibrio_sp._A16_bc60__testmultiplegenomes.RAST.CDS.1644

2. N-Formimino-L-glutamate formiminohydrolase (rxn01639_c0), EC 3.5.3.8
   L-Glutamate + Formamide → H2O + N-Formimino-L-glutamate  (cytosol_0)
   Genes: Aliivibrio_sp._A16_bc60__testmultiplegenomes.RAST.CDS.3627

3. 1 5 phospho D ribosyl ATP diphosphate phospho alpha D ribosyl transferase (rxn00789_c0), EC 2.4.2.17
   ATP + PRPP → PPi + H+ + Phosphoribosyl-ATP  (cytosol_0)
   Genes: Aliivibrio_sp._A16_bc60__testmultiplegenomes.RAST.CDS.1642

4. Phosphoribosyl-ATP pyrophosphohydrolase (rxn02834_c0), EC 3.6.1.31
   H2O + Phosphoribosyl-ATP → PPi + 2 H+ + Phosphoribosyl-AMP  (cytosol_0)
   Genes: Aliivibrio_sp._A16_bc60__testmultiplegenomes.RAST.CDS.1650

5. 1-(5-phospho-D-ribosyl)-AMP 1,6-hydrolase (rxn02835_c0), EC 3.5.4.19
   H2O + Phosphoribosyl-AMP ⇌ phosphoribosylformiminoaicar-phosphate  (cytosol_0)
   Genes: Aliivibrio_sp._A16_bc60__testmultiplegenomes.RAST.CDS.1650

6. N 5 Phospho D ribosylformimino 5 amino 1 5 phospho D ribosyl 4 imidazolecarboxamide ketol isomerase (rxn03175_c0), EC 5.3.1.16
   H+ + phosphoribosylformiminoaicar-phosphate ⇌ phosphoribulosylformimino-AICAR-phosphate  (cytosol_0)
   Genes: Aliivibrio_sp._A16_bc60__testmultiplegenomes.RAST.CDS.1648

7. Imidazole-glycerol-3-phosphate synthase (rxn03135_c0), EC 2.4.2.-, 4.1.3.-, 4.3.2.10
   L-Glutamine + phosphoribulosylformimino-AICAR-phosphate → L-Glutamate + 2 H+ + D-erythro-imidazol-glycerol-phosphate + AICAR  (cytosol_0)
   Genes: (Aliivibrio_sp._A16_bc60__testmultiplegenomes.RAST.CDS.1646 or Aliivibrio_sp._A16_bc60__testmultiplegenomes.RAST.CDS.1647) or Aliivibrio_sp._A16_bc60__testmultiplegenomes.RAST.CDS.1649

8. D-erythro-1-(Imidazol-4-yl)glycerol 3-phosphate hydro-lyase (rxn02473_c0), EC 4.2.1.19
   D-erythro-imidazol-glycerol-phosphate → H2O + imidazole acetol-phosphate  (cytosol_0)
   Genes: Aliivibrio_sp._A16_bc60__testmultiplegenomes.RAST.CDS.1645

9. L-Histidinol-phosphate phosphohydrolase (rxn02160_c0), EC 3.1.3.15
   H2O + L-histidinol-phosphate → Phosphate + L-Histidinol  (cytosol_0)
   Genes: Aliivibrio_sp._A16_bc60__testmultiplegenomes.RAST.CDS.1645

10. L-Histidinol:NAD+ oxidoreductase (rxn02159_c0), EC 1.1.1.23
   NAD + L-Histidinol ⇌ NADH + H+ + L-Histidinal  (cytosol_0)
   Genes: Aliivibrio_sp._A16_bc60__testmultiplegenomes.RAST.CDS.1643

11. L-Histidinal:NAD+ oxidoreductase (rxn00863_c0), EC 1.1.1.23
   H2O + NAD + L-Histidinal → NADH + 2 H+ + L-Histidine  (cytosol_0)
   Genes: Aliivibrio_sp._A16_bc60__testmultiplegenomes.RAST.CDS.1643

12. L histidine ammonia lyase urocanate forming (rxn00867_c0), EC 4.3.1.3
   L-Histidine → NH3 + Urocanate  (cytosol_0)
   Genes: Aliivibrio_sp._A16_bc60__testmultiplegenomes.RAST.CDS.3625

13. 4,5-Dihydro-4-oxo-5-imidazolepropanoate hydro-lyase (rxn02085_c0), EC 4.2.1.49
   H+ + 4-Imidazolone-5-propanoate ⇌ H2O + Urocanate  (cytosol_0)
   Genes: Aliivibrio_sp._A16_bc60__testmultiplegenomes.RAST.CDS.3626

14. 4-imidazolone-5-propanoate amidohydrolase (rxn01642_c0), EC 3.5.2.7
   H2O + H+ + 4-Imidazolone-5-propanoate → N-Formimino-L-glutamate  (cytosol_0)
   Genes: Aliivibrio_sp._A16_bc60__testmultiplegenomes.RAST.CDS.3628

15. Imidazole acetaldehyde:NAD+ oxidoreductase (rxn02853_c0), EC 1.2.1.3
   H2O + NAD + Imidazole acetaldehyde → NADH + 2 H+ + 4-Imidazoleacetate  (cytosol_0)
   Genes: Aliivibrio_sp._A16_bc60__testmultiplegenomes.RAST.CDS.1727 or Aliivibrio_sp._A16_bc60__testmultiplegenomes.RAST.CDS.2457

Genes: Aliivibrio_sp._A16_bc60__testmultiplegenomes.RAST.CDS.1644, Aliivibrio_sp._A16_bc60__testmultiplegenomes.RAST.CDS.3625, Aliivibrio_sp._A16_bc60__testmultiplegenomes.RAST.CDS.1642, Aliivibrio_sp._A16_bc60__testmultiplegenomes.RAST.CDS.1645, Aliivibrio_sp._A16_bc60__testmultiplegenomes.RAST.CDS.1643, Aliivibrio_sp._A16_bc60__testmultiplegenomes.RAST.CDS.1650, Aliivibrio_sp._A16_bc60__testmultiplegenomes.RAST.CDS.1648, Aliivibrio_sp._A16_bc60__testmultiplegenomes.RAST.CDS.3628, Aliivibrio_sp._A16_bc60__testmultiplegenomes.RAST.CDS.1646, Aliivibrio_sp._A16_bc60__testmultiplegenomes.RAST.CDS.1647, Aliivibrio_sp._A16_bc60__testmultiplegenomes.RAST.CDS.1649, Aliivibrio_sp._A16_bc60__testmultiplegenomes.RAST.CDS.1727, Aliivibrio_sp._A16_bc60__testmultiplegenomes.RAST.CDS.2457, Aliivibrio_sp._A16_bc60__testmultiplegenomes.RAST.CDS.3627, Aliivibrio_sp._A16_bc60__testmultiplegenomes.RAST.CDS.3626